Organism: Jatropha curcas. Proteins placed by automatic annotation (unreviewed entries).

Other members. Genes: JCGZ_07923 (A0A067JBW7), JCGZ_23559 (A0A067JIG8), JCGZ_23341 (A0A067JL03), JCGZ_07924 (A0A067JL56), JCGZ_02156 (A0A067KYX0), JCGZ_16708 (A0A067L4M8), JCGZ_24688 (A0A067L9C6), LOX3 (A0A345BSJ1), LOX2 (A0A345BSJ4)

Pathway: oxylipin biosynthesis (lipid metabolism) in Jatropha curcas.
